Lipoprotein biosynthesis (N-acyl transfer) in Nocardioides daedukensis

Class: Protein modification. Proteins placed by automatic annotation (unreviewed entries).

Member: apolipoprotein N-acyltransferase (EC 2.3.1.269). Genes: lnt (BJ980_000563, A0A7Y9RWP9)
  N-terminal S-1,2-diacyl-sn-glyceryl-L-cysteinyl-[lipoprotein] + a glycerophospholipid = N-acyl-S-1,2-diacyl-sn-glyceryl-L-cysteinyl-[lipoprotein] + a 2-acyl-sn-glycero-3-phospholipid + H(+) [RHEA:48228]
